Mureine biosynthesis in Desulfocapsa sulfexigens DSM 10523

Genome GCF_000341395.1 (Thermodesulfobacteriota); 11 of 11 orthologous groups present.

- MurA, UDP-N-acetylglucosamine enolpyruvyl transferase (COG0766; EC 2.5.1.7): UWK_RS12415 (WP_015404728.1, 422 aa)
  phosphoenolpyruvate + UDP-N-acetyl-alpha-D-glucosamine = UDP-N-acetyl-3-O-(1-carboxyvinyl)-alpha-D-glucosamine + phosphate
- MurB, UDP-N-acetylmuramate dehydrogenase (COG0812; 1.3.1.98): UWK_RS17280 (WP_015405682.1, 310 aa)
  UDP-N-acetyl-alpha-D-muramate + NADP(+) = UDP-N-acetyl-3-O-(1-carboxyvinyl)-alpha-D-glucosamine + NADPH + H(+)
- MurC, UDP-N-acetylmuramate-alanine ligase (COG0773; EC 6.3.2.8): UWK_RS11050 (WP_015404452.1, 478 aa), UWK_RS17285 (WP_015405683.1, 462 aa)
  UDP-N-acetyl-alpha-D-muramate + L-alanine + ATP = UDP-N-acetyl-alpha-D-muramoyl-L-alanine + ADP + phosphate + H(+)
- MurD, UDP-N-acetylmuramoylalanine-D-glutamate ligase (COG0771; EC 6.3.2.9): UWK_RS17295 (WP_015405685.1, 461 aa)
  UDP-N-acetyl-alpha-D-muramoyl-L-alanine + D-glutamate + ATP = UDP-N-acetyl-alpha-D-muramoyl-L-alanyl-D-glutamate + ADP + phosphate + H(+)
- MurE, UDP-N-acetylmuramyl tripeptide synthase (COG0769; EC 6.3.2.13): UWK_RS17305 (WP_015405687.1, 1025 aa)
  UDP-N-acetyl-alpha-D-muramoyl-L-alanyl-D-glutamate + meso-2,6-diaminopimelate + ATP = UDP-N-acetyl-alpha-D-muramoyl-L-alanyl-gamma-D-glutamyl-meso-2,6-diaminopimelate + ADP + phosphate + H(+)
- MurF, UDP-N-acetylmuramyl pentapeptide synthase (COG0770; EC 6.3.2.10): UWK_RS08620 (WP_041916367.1, 864 aa), UWK_RS17305 (WP_015405687.1, 1025 aa)
  UDP-N-acetyl-alpha-D-muramoyl-L-alanyl-gamma-D-glutamyl-L-lysine + D-alanyl-D-alanine + ATP = UDP-N-acetyl-alpha-D-muramoyl-L-alanyl-gamma-D-glutamyl-L-lysyl-D-alanyl-D-alanine + ADP + phosphate + H(+)
- Rfe, UDP-N-acetylmuramyl pentapeptide phosphotransferase/UDP-N-acetylglucosamine-1-phosphate transferase (COG0472; EC 2.7.8.13): UWK_RS08895 (WP_167320736.1, 442 aa), UWK_RS17300 (WP_015405686.1, 359 aa)
  UDP-N-acetyl-alpha-D-muramoyl-L-alanyl-gamma-D-glutamyl-L-lysyl-D-alanyl-D-alanine + di-trans,octa-cis-undecaprenyl phosphate = Mur2Ac(oyl-L-Ala-gamma-D-Glu-L-Lys-D-Ala-D-Ala)-di-trans,octa-cis-undecaprenyl diphosphate + UMP
- MurG, UDP-N-acetylglucosamine:LPS N-acetylglucosamine transferase (COG0707; EC 2.4.1.227): UWK_RS17290 (WP_015405684.1, 368 aa)
  Mur2Ac(oyl-L-Ala-gamma-D-Glu-L-Lys-D-Ala-D-Ala)-di-trans,octa-cis-undecaprenyl diphosphate + UDP-N-acetyl-alpha-D-glucosamine = beta-D-GlcNAc-(1->4)-Mur2Ac(oyl-L-Ala-gamma-D-Glu-L-Lys-D-Ala-D-Ala)-di-trans,octa-cis-undecaprenyl diphosphate + UDP + H(+)
- MurI, Glutamate racemase (COG0796; EC 5.1.1.3): UWK_RS10650 (WP_015404374.1, 258 aa)
  L-glutamate = D-glutamate
- DdlA, D-alanine-D-alanine ligase (COG1181; EC 6.3.2.4): UWK_RS00545 (WP_015402393.1, 328 aa), UWK_RS00550 (WP_015402394.1, 333 aa), UWK_RS09215 (WP_153304871.1, 314 aa)
  2 D-alanine + ATP = D-alanyl-D-alanine + ADP + phosphate + H(+)
- Alr, Alanine racemase (COG0787; EC 5.1.1.1): UWK_RS13155 (WP_015404877.1, 374 aa)
  L-alanine = D-alanine
